Malonyl-CoA biosynthesis in Parageobacillus thermantarcticus

Class: Lipid metabolism. Proteins placed by automatic annotation (unreviewed entries).

Sub-pathway: malonyl-CoA from acetyl-CoA
Step 1 of 1: biotin carboxylase (EC 6.3.4.14). Genes: SAMN05192569_100653 (A0A1I0SVY5), SAMN05192569_100852 (A0A1I0SZF1)
  N(6)-biotinyl-L-lysyl-[protein] + hydrogencarbonate + ATP = N(6)-carboxybiotinyl-L-lysyl-[protein] + ADP + phosphate + H(+) [RHEA:13501]
Step 1 of 1: acetyl-CoA carboxytransferase (EC 2.1.3.15). Genes: accA (SAMN05192569_1001306, A0A1I0SIP2), accD (SAMN05192569_1001307, A0A1I0SKR3)
  N(6)-carboxybiotinyl-L-lysyl-[protein] + acetyl-CoA = N(6)-biotinyl-L-lysyl-[protein] + malonyl-CoA [RHEA:54728]
